One subsystem of AGORA2 Collinsella aerofaciens ERR2230140, a genome-scale metabolic model of Collinsella aerofaciens ERR2230140, version 2.01: 12 reactions and 14 genes.

reaction | equation | compartment | EC | gene rule | PMID
Deoxyribokinase | ATP + 2-deoxy-D-ribose => 2-deoxy-D-ribose 5-phosphate(2-) + ADP + proton | cytosol | 2.7.1.15 | ERR2230140.contigs.RAST.CDS.40 | -
2-Deoxy-D-ribose-5-phosphate acetaldehyde-lyase | 2-deoxy-D-ribose 5-phosphate(2-) <=> Acetaldehyde + Glyceraldehyde 3-phosphate | cytosol | 4.1.2.4 | ERR2230140.contigs.RAST.CDS.722 | -
2-dehydro-3-deoxy-D-gluconate-6-phosphate | 2-Dehydro-3-deoxy-D-gluconate 6-phosphate <=> Glyceraldehyde 3-phosphate + Pyruvate | cytosol | 4.1.2.14 | ERR2230140.contigs.RAST.CDS.1119 and ERR2230140.contigs.RAST.CDS.1119 | -
Transaldolase | Glyceraldehyde 3-phosphate + Sedoheptulose 7-phosphate <=> D-Erythrose 4-phosphate + D-Fructose 6-phosphate | cytosol | 2.2.1.2 | ERR2230140.contigs.RAST.CDS.913 or ERR2230140.contigs.RAST.CDS.875 | -
Sedoheptulose 1,7-bisphosphate D-glyceraldehyde-3-phosphate-lyase | Sedoheptulose 1,7-bisphosphate <=> Dihydroxyacetone phosphate + D-Erythrose 4-phosphate | cytosol | 4.1.2.13 | ERR2230140.contigs.RAST.CDS.329 | -
Transketolase | D-Erythrose 4-phosphate + D-xylulose 5-phosphate(2-) <=> D-Fructose 6-phosphate + Glyceraldehyde 3-phosphate | cytosol | 2.2.1.1 | (ERR2230140.contigs.RAST.CDS.640 or ERR2230140.contigs.RAST.CDS.877) or (ERR2230140.contigs.RAST.CDS.876 or ERR2230140.contigs.RAST.CDS.641) | -
Transketolase | alpha-D-Ribose 5-phosphate + D-xylulose 5-phosphate(2-) <=> Glyceraldehyde 3-phosphate + Sedoheptulose 7-phosphate | cytosol | 2.2.1.1 | (ERR2230140.contigs.RAST.CDS.877 or ERR2230140.contigs.RAST.CDS.640) or (ERR2230140.contigs.RAST.CDS.641 or ERR2230140.contigs.RAST.CDS.876) | -
ATPSedoheptulose 7-phosphate 1-phosphotransferase | ATP + Sedoheptulose 7-phosphate => ADP + proton + Sedoheptulose 1,7-bisphosphate | cytosol | 2.7.1.11 | ERR2230140.contigs.RAST.CDS.1024 | -
Ribokinase | ATP + D-ribose => ADP + proton + alpha-D-Ribose 5-phosphate | cytosol | 2.7.1.15 | ERR2230140.contigs.RAST.CDS.40 | -
Phosphoribosylpyrophosphate Synthetase | ATP + alpha-D-Ribose 5-phosphate <=> AMP + proton + 5-Phospho-alpha-D-ribose 1-diphosphate | cytosol | 2.7.6.1 | ERR2230140.contigs.RAST.CDS.1231 | -
Ribose-5-Phosphate Isomerase | alpha-D-Ribose 5-phosphate <=> D-ribulose 5-phosphate(2-) | cytosol | 5.3.1.6 | ERR2230140.contigs.RAST.CDS.1688 | -
Ribulose 5-Phosphate 3-Epimerase | D-ribulose 5-phosphate(2-) <=> D-xylulose 5-phosphate(2-) | cytosol | 5.1.3.1 | ERR2230140.contigs.RAST.CDS.2004 | -

Subsystem: Pentose phosphate pathway